# Benzoate degradation - Glutamicibacter arilaitensis
KEGG pathway aai00362
Organism: Glutamicibacter arilaitensis (Prokaryotes > Bacteria > Actinomycetota > Glutamicibacter)
The steps and any description are KEGG's general ones. This genome's genes are matched to them by orthology.
Class: Metabolism > Xenobiotics biodegradation and metabolism

## Catechol ortho-cleavage, catechol => 3-oxoadipate (module M00568, partly present)
(1) Catechol => cis,cis-Muconate. Catechol + Oxygen <=> cis,cis-Muconate (R00817, EC 1.13.11.1). Catalysed by catechol 1,2-dioxygenase: catA (AARI_33100).
(2) cis,cis-Muconate <=> (S)-5-Oxo-2,5-dihydrofuran-2-acetate. Reaction R06989. No gene is listed for this step.
(3) (S)-5-Oxo-2,5-dihydrofuran-2-acetate <=> 2-Oxo-2,3-dihydrofuran-5-acetate (R06990, EC 5.3.3.4). Catalysed by muconolactone D-isomerase: catC (AARI_33090).
(4) 2-Oxo-2,3-dihydrofuran-5-acetate => 3-Oxoadipate. 2-Oxo-2,3-dihydrofuran-5-acetate + H2O <=> 3-Oxoadipate (R02991, EC 3.1.1.24). Catalysed by 3-oxoadipate enol-lactonase: pcaD (AARI_04380).

## Further reactions
  Cyclohexane-1-carboxylate => trans-4-Hydroxycyclohexanecarboxylate. Cyclohexane-1-carboxylate + 2 Reduced ferredoxin + Oxygen + 2 H+ <=> trans-4-Hydroxycyclohexanecarboxylate + 2 Oxidized ferredoxin + H2O (R13327, EC 1.14.15.40). Catalysed by 3-phenylpropionate/trans-cinnamate dioxygenase ferredoxin reductase component: AARI_27120, AARI_27900.
  Catechol => 2-Hydroxymuconate semialdehyde. Catechol + Oxygen <=> 2-Hydroxymuconate semialdehyde (R00816, EC 1.13.11.2). Catalysed by catechol 2,3-dioxygenase: AARI_14960.
  3-Oxoadipate => 3-Oxoadipyl-CoA. Succinyl-CoA + 3-Oxoadipate <=> Succinate + 3-Oxoadipyl-CoA (R02990, EC 2.8.3.6). Catalysed by 3-oxoadipate CoA-transferase, alpha subunit: pcaI (AARI_04460); 3-oxoadipate CoA-transferase, beta subunit: pcaJ (AARI_04470).
  3-Oxoadipyl-CoA => Succinyl-CoA + Acetyl-CoA. Succinyl-CoA + Acetyl-CoA <=> CoA + 3-Oxoadipyl-CoA (R00829, EC 2.3.1.16). Catalysed by acetyl-CoA acyltransferase: fadA (AARI_19850), fadA (AARI_22130).
  3,4-Dihydroxybenzoate => 3-Carboxy-cis,cis-muconate. 3,4-Dihydroxybenzoate + Oxygen <=> 3-Carboxy-cis,cis-muconate (R01631, EC 1.13.11.3). Catalysed by protocatechuate 3,4-dioxygenase, alpha subunit: pcaG (AARI_04400); protocatechuate 3,4-dioxygenase, beta subunit: pcaH (AARI_04410).
  3-Carboxy-cis,cis-muconate => 2-Carboxy-2,5-dihydro-5-oxofuran-2-acetate. 2-Carboxy-2,5-dihydro-5-oxofuran-2-acetate <=> 3-Carboxy-cis,cis-muconate (R03307, EC 5.5.1.2). Catalysed by 3-carboxy-cis,cis-muconate cycloisomerase: pcaB (AARI_04390).
  2-Carboxy-2,5-dihydro-5-oxofuran-2-acetate <=> 2-Oxo-2,3-dihydrofuran-5-acetate. 2-Carboxy-2,5-dihydro-5-oxofuran-2-acetate <=> 2-Oxo-2,3-dihydrofuran-5-acetate + CO2 (R03470, EC 4.1.1.44). Catalysed by 4-carboxymuconolactone decarboxylase: pcaC (AARI_04370).
  4-Hydroxybenzoate <=> 3,4-Dihydroxybenzoate. 4-Hydroxybenzoate + Oxygen + NADPH + H+ <=> 3,4-Dihydroxybenzoate + NADP+ + H2O (R01298, EC 1.14.13.2). Catalysed by p-hydroxybenzoate 3-monooxygenase: pobA (AARI_04420).
  3-Oxopimeloyl-CoA => Glutaryl-CoA. 3-Oxopimeloyl-CoA + CoA <=> Glutaryl-CoA + Acetyl-CoA (R05586, EC 2.3.1.16). Catalysed by acetyl-CoA acyltransferase: fadA.
  Glutaryl-CoA => Crotonoyl-CoA. Glutaryl-CoA + Electron-transferring flavoprotein <=> Crotonoyl-CoA + Reduced electron-transferring flavoprotein + CO2 (R02488, EC 1.3.8.6). Catalysed by glutaryl-CoA dehydrogenase: AARI_05890, AARI_22150, AARI_26490.
  (S)-3-Hydroxybutanoyl-CoA => Acetoacetyl-CoA. (S)-3-Hydroxybutanoyl-CoA + NADP+ <=> Acetoacetyl-CoA + NADPH + H+ (R01976, EC 1.1.1.157). Catalysed by 3-hydroxybutyryl-CoA dehydrogenase: hbd (AARI_05910), AARI_24480.
  Acetoacetyl-CoA => Acetyl-CoA. 2 Acetyl-CoA <=> CoA + Acetoacetyl-CoA (R00238, EC 2.3.1.16, 2.3.1.9). Catalysed by acetyl-CoA C-acetyltransferase: AARI_16140, AARI_18750, AARI_28500; acetyl-CoA acyltransferase: fadA.
  3-Sulfocatechol => 2-Hydroxymuconate. 3-Sulfocatechol + Oxygen + H2O <=> 2-Hydroxymuconate + Sulfite (R07795, EC 1.13.11.2). Catalysed by catechol 2,3-dioxygenase: AARI_14960.
